Exchange with the medium in the metabolic network seed_Seed224324_1 of Aquifex aeolicus (strain VF5)

- (EX_cpd00067_e): H(+) [extracellular region] <=> H(+) [model boundary]
- (EX_cpd00531_e): Hg(2+) [extracellular region] <=> Hg(2+) [model boundary]
- (EX_cpd00205_e): K(+) [extracellular region] <=> K(+) [model boundary]
- (EX_cpd00254_e): Mg(2+) [extracellular region] <=> Mg(2+) [model boundary]
- (EX_cpd00030_e): Mn(2+) [extracellular region] <=> Mn(2+) [model boundary]
- (EX_cpd11574_e): molybdate [extracellular region] <=> molybdate [model boundary]
- glutaconyl-CoA decarboxylase (EX_cpd00971_e): Na(+) [extracellular region] <=> Na(+) [model boundary]. EC 7.2.4.5
- (EX_cpd00075_e): nitrite [extracellular region] <=> nitrite [model boundary]
- (EX_cpd00013_e): NH4(+) [extracellular region] <=> NH4(+) [model boundary]
- (EX_cpd00209_e): nitrate [extracellular region] <=> nitrate [model boundary]
- (EX_cpd00007_e): O2 [extracellular region] <=> O2 [model boundary]
- (EX_cpd00048_e): sulfate [extracellular region] <=> sulfate [model boundary]
- (EX_cpd00264_e): spermidine [extracellular region] <=> spermidine [model boundary]
- (EX_cpd00034_e): Zn(2+) [extracellular region] <=> Zn(2+) [model boundary]
- (BIOMASS_EXT/EX_cpd11416_c): biomass [cytoplasm] <=> biomass [model boundary]
- (EX_cpd11582_e): Ala L Thr L [extracellular region] <=> Ala L Thr L [model boundary]
- (EX_cpd11586_e): Ala L glu L [extracellular region] <=> Ala L glu L [model boundary]
- (EX_cpd11583_e): L-alanyl-L-leucine [extracellular region] <=> L-alanyl-L-leucine [model boundary]
- (EX_cpd11581_e): Gly asn L [extracellular region] <=> Gly asn L [model boundary]
- (EX_cpd11592_e): Gly glu L [extracellular region] <=> Gly glu L [model boundary]
- (EX_cpd11588_e): Gly pro L [extracellular region] <=> Gly pro L [model boundary]
- (EX_cpd11590_e): Met L ala L [extracellular region] <=> Met L ala L [model boundary]
- (EX_cpd00023_e): L-glutamate [extracellular region] <=> L-glutamate [model boundary]
- (EX_cpd00009_e): phosphate [extracellular region] <=> phosphate [model boundary]
- (EX_cpd00073_e): urea [extracellular region] <=> urea [model boundary]
- (EX_cpd00305_e): thiamine [extracellular region] <=> thiamine [model boundary]
- (EX_cpd04097_e): Pb(2+) [extracellular region] <=> Pb(2+) [model boundary]
- (EX_cpd11589_e): glycyl-L-aspartate [extracellular region] <=> glycyl-L-aspartate [model boundary]
- (EX_cpd11580_e): glycyl-L-glutamine [extracellular region] <=> glycyl-L-glutamine [model boundary]
- (EX_cpd11591_e): glycyl-L-methionine [extracellular region] <=> glycyl-L-methionine [model boundary]
- (EX_cpd00063_e): Ca(2+) [extracellular region] <=> Ca(2+) [model boundary]. EC 3.6.3.8
- (EX_cpd01012_e): Cd(2+) [extracellular region] <=> Cd(2+) [model boundary]
- (EX_cpd01017_e): L-cysteinylglycine [extracellular region] <=> L-cysteinylglycine [model boundary]
- (EX_cpd00099_e): chloride [extracellular region] <=> chloride [model boundary]
- (EX_cpd00011_e): CO2 [extracellular region] <=> CO2 [model boundary]
- (EX_cpd00149_e): Co(2+) [extracellular region] <=> Co(2+) [model boundary]
- (EX_cpd00058_e): Cu(2+) [extracellular region] <=> Cu(2+) [model boundary]
- (EX_cpd00001_e): H2O [extracellular region] <=> H2O [model boundary]
- (EX_cpd10515_e): Fe(2+) [extracellular region] <=> Fe(2+) [model boundary]
- (EX_cpd10516_e): Fe(3+) [extracellular region] <=> Fe(3+) [model boundary]
- (EX_cpd11585_e): L-alanylglycine [extracellular region] <=> L-alanylglycine [model boundary]
- (EX_cpd11593_e): L-alanyl-L-aspartate [extracellular region] <=> L-alanyl-L-aspartate [model boundary]
- (EX_cpd15605_e): Gly-Phe [extracellular region] <=> Gly-Phe [model boundary]
- (EX_cpd15603_e): Gly-Cys [extracellular region] <=> Gly-Cys [model boundary]
- (EX_cpd15606_e): Gly-Tyr [extracellular region] <=> Gly-Tyr [model boundary]
- (EX_cpd11587_e): L-alanyl-L-glutamine [extracellular region] <=> L-alanyl-L-glutamine [model boundary]
- (EX_cpd11584_e): L-alanyl-L-histidine [extracellular region] <=> L-alanyl-L-histidine [model boundary]
- (EX_cpd15604_e): glycyl-L-leucine [extracellular region] <=> glycyl-L-leucine [model boundary]
